# beta-Alanine metabolism - Clostridium taeniosporum
KEGG pathway ctae00410
Organism: Clostridium taeniosporum (Prokaryotes > Bacteria > Clostridia > Clostridium)
Projected from a reference pathway through KEGG orthologs, so not all of it need apply to this organism.
Class: Metabolism > Metabolism of other amino acids

Reactions
Propanoyl-CoA <=> Propenoyl-CoA. Electron-transferring flavoprotein + Propanoyl-CoA <=> Reduced electron-transferring flavoprotein + Propenoyl-CoA (R04432, EC 1.3.8.1). Catalysed by butyryl-CoA dehydrogenase: BGI42_01680.
beta-Alanine => Pantothenate. ATP + (R)-Pantoate + beta-Alanine <=> AMP + Diphosphate + Pantothenate (R02473, EC 6.3.2.1). Catalysed by pantoate--beta-alanine ligase: BGI42_07740.
L-Aspartate => beta-Alanine. L-Aspartate <=> beta-Alanine + CO2 (R00489, EC 4.1.1.11). Catalysed by aspartate 1-decarboxylase: BGI42_07735.
5,6-Dihydrouracil <=> Uracil. 5,6-Dihydrouracil + NAD+ <=> Uracil + NADH + H+ (R00977, EC 1.3.1.1). Catalysed by dihydropyrimidine dehydrogenase (NAD+) subunit PreT: BGI42_08965; dihydropyrimidine dehydrogenase (NAD+) subunit PreA: BGI42_08960.
5,6-Dihydrouracil <=> 3-Ureidopropionate. 5,6-Dihydrouracil + H2O <=> 3-Ureidopropionate (R02269, EC 3.5.2.2). Catalysed by dihydropyrimidinase: hydA (BGI42_03085).
